# Cell wall organisation > Casparian strip formation > lignin polymerization scaffold protein (CASP)

Organism: Lolium perenne
Source: MapMan bin assignment (PLAZA 5.0)

Genes assigned to this bin (2):
- V3.Lp_chr7_0.1G2364
- V3.Lp_chr7_0.1G8114

Identifier: 21.10.3
Parent bin: Cell wall organisation > Casparian strip formation
